EMBL GEMs Erwinia mallotivora BT MARDI: Lysine metabolism
Organism: Erwinia mallotivora BT MARDI
6 reactions and 7 genes.
The model file names no subsystems; reactions are grouped by the subsystem or pathway that their identifiers have in BiGG, VMH, KEGG or MetaCyc, so a group may be only a fragment of its pathway.

reaction | equation | compartment | EC | gene rule | PMID
Lysine oxygenase | L-Lysine + O2 => CO2 + H+ + H2O + 5-Aminopentanamide | cytosol | 1.13.12.2 | - | -
APENTAMAH | H2O + 5-Aminopentanamide => 5-Aminopentanoate + Ammonia | cytosol | 3.5.1.30 | WP_034933868.1 | -
5-aminopentanoate:2-oxoglutarate aminotransferase | 2-Oxoglutarate + 5-Aminopentanoate <=> L-Glutamate + 5-Oxopentanoate | cytosol | 2.6.1.48 | gabT [WP_034939270_1] | -
Glutarate-semialdehyde:NAD+ oxidoreductase | H2O + NAD+ + 5-Oxopentanoate => 2 H+ + NADH + Glutarate | cytosol | 1.2.1.20 | cspE [WP_004156612_1] or WP_034936673.1 or OCH36_RS03990 [WP_034939243_1] or WP_034941061.1 | -
Glutaryl-CoA synthetase | ATP + CoA + Glutarate => ADP + Phosphate + Glutaryl-CoA | cytosol | 6.2.1.6 | sucD [WP_034941607_1] | -
Glutaryl-CoA dehydrogenase (citosol) | FAD + H+ + Glutaryl-CoA => Crotonoyl-CoA + CO2 + FADH2 | cytosol | 1.3.99.7 | - | -

Genes: WP_034933868.1, gabT, sucD, cspE, WP_034936673.1, OCH36_RS03990, WP_034941061.1